sporopollenin precursors biosynthesis

Organism: Camellia sinensis
Source: TeaCyc enzyme list, placed on PMN pathways by enzyme name (computationally predicted pathway/genome database)

Reactions in order:
1. lauroyl-CoA + H2O => H+ + laurate + coenzyme A (EC 3.1.2.2; RXN-9627)
   no enzyme is linked to this step in the database
2. laurate + NADPH + dioxygen + H+ => 7-hydroxylaurate + NADP+ + H2O (EC 1.14.13.206; RXN-12186)
   no enzyme is linked to this step in the database
3. coenzyme A + 7-hydroxylaurate + ATP => 7-hydroxylauroyl-CoA + diphosphate + AMP (EC 6.2.1.3; RXN-12184)
   no enzyme is linked to this step in the database
4. 7-hydroxylauroyl-CoA + 3 malonyl-CoA + 2 H+ => 2-(8-hydroxy-2-oxotridecyl)-6-oxopyran-4-olate + 3 CO2 + 4 coenzyme A (RXN-16407)
   no enzyme is linked to this step in the database
5. 2-(8-hydroxy-2-oxotridecyl)-6-oxopyran-4-olate + NADPH + H+ => 2-(2,8-dihydroxytridecyl)-6-oxopyran-4-olate + NADP+ (EC 1.1.1; RXN-16406)
   enzyme: tetraketide alpha-pyrone reductase, encoded by CSS0024376, CSS0024649, CSS0031579, CSS0045920, CSS0048335, CSS0017021
6. 7-hydroxylauroyl-CoA + 2 NADPH + 2 H+ => dodecane-1,7-diol + coenzyme A + 2 NADP+ (EC 1.2.1.84; RXN-16408)
   no enzyme is linked to this step in the database
   follows step 3
7. stearoyl-CoA + H2O => H+ + stearate + coenzyme A (EC 3.1.2.2; RXN-9624)
   no enzyme is linked to this step in the database
8. stearate + dioxygen + a reduced [NADPH-hemoprotein reductase] => 18-hydroxystearate + an oxidized [NADPH-hemoprotein reductase] + H2O (EC 1.14.14.80; RXN-16399)
   no enzyme is linked to this step in the database
9. 18-hydroxystearate + coenzyme A + ATP => 18-hydroxystearoyl-CoA + diphosphate + AMP (EC 6.2.1.3; RXN-16401)
   no enzyme is linked to this step in the database
10. 18-hydroxystearoyl-CoA + 2 NADPH + 2 H+ => 1,18-octadecane-diol + coenzyme A + 2 NADP+ (EC 1.2.1.84; RXN-16405)
   no enzyme is linked to this step in the database
11. oleoyl-CoA + H2O => H+ + oleate + coenzyme A (EC 3.1.2.2; RXN-9666)
   no enzyme is linked to this step in the database
12. oleate + dioxygen + a reduced [NADPH-hemoprotein reductase] => 18-hydroxyoleate + an oxidized [NADPH-hemoprotein reductase] + H2O (EC 1.14.14.80; RXN-16400)
   no enzyme is linked to this step in the database
13. 18-hydroxyoleate + coenzyme A + ATP => 18-hydroxyoleoyl-CoA + diphosphate + AMP (EC 6.2.1.3; RXN-16402)
   no enzyme is linked to this step in the database
14. 18-hydroxyoleoyl-CoA + 2 NADPH + 2 H+ => (9Z)-octadec-9-ene-1,18-diol + coenzyme A + 2 NADP+ (EC 1.2.1.84; RXN-16404)
   no enzyme is linked to this step in the database
15. palmitoyl-CoA + H2O => H+ + palmitate + coenzyme A (EC 3.1.2.2; PALMITOYL-COA-HYDROLASE-RXN)
   enzyme: palmitoyl-CoA thioesterase, encoded by CSS0020727, CSS0002465, CSS0004636, CSS0008807, CSS0013615, CSS0014562, CSS0016113, CSS0019016
16. palmitate + dioxygen + a reduced [NADPH-hemoprotein reductase] => 16-hydroxypalmitate + an oxidized [NADPH-hemoprotein reductase] + H2O (EC 1.14.14.80; RXN-16398)
   no enzyme is linked to this step in the database
17. 16-hydroxypalmitate + coenzyme A + ATP => 16-hydroxypalmitoyl-CoA + diphosphate + AMP (EC 6.2.1.3; RXN-16389)
   no enzyme is linked to this step in the database
18. 16-hydroxypalmitoyl-CoA + 2 NADPH + 2 H+ => 1,16-hexadecane-diol + coenzyme A + 2 NADP+ (EC 1.2.1.84; RXN-16403)
   no enzyme is linked to this step in the database

Genes (14): CSS0024376, CSS0024649, CSS0031579, CSS0045920, CSS0048335, CSS0017021, CSS0020727, CSS0002465, CSS0004636, CSS0008807, CSS0013615, CSS0014562, CSS0016113, CSS0019016

Identifier: PWY-6733
Synonyms: sporopollenin monomer biosynthesis
Pathway class: Metabolic Clusters; Plant Cell Structures
Evidence in the reference record: experimental
References: PMID 21193572

Summary (from the reference record of this pathway):
Sporopollenin is a complex polymer that constitutes the outer (exine) layer of spores and pollen wall. The sporopollenin polymer confers on the exine physical strength, chemical inertness and elasticity. The chemical composition of sporopollenin remains poorly characterized due to its extreme resistance to chemical and biological degradations. However limited data indicates the presence of aliphatic polyhydroxy compounds and phenolic hydroxyl groups [PMID 14713155]. Several genes and their encoded enzymes involved in sporopollenin biosynthesis have been identified in the recent years [PMID 21193572, 19700560, 21193570, 17496121, 19218397]. The genetic and biochemical data further suggest that sporopollenin components include hydroxylated fatty acids and their derived tetraketide α-pyrones. The sporopollenin components are presumably coupled with ester and ether linkages. Nonetheless, the exact chemical nature of the sporopollenin polymer and its components still remains to be elucidated. For example, although in vitro enzyme characterization supports the presence of tetraketide α-pyrones but their occurrence in Arabidopsis has not been reported. CYP704B1, CYP703A2, ACOS5, PKSA, PKSB, TKPR1 and TKPR2 are tightly co-expressed.
